Organism: Aspergillus bertholletiae. Proteins placed by automatic annotation (unreviewed entries).

Sub-pathway: 3,4-dihydroxybenzoate from 3-dehydroquinate
Step 1 of 2: 3-dehydroquinate dehydratase (EC 4.2.1.10). Genes: qutE (BDV26DRAFT_295255, A0A5N7AZG4), qutE (BDV26DRAFT_299705, A0A5N7BKK2)
  3-dehydroquinate = 3-dehydroshikimate + H2O [RHEA:21096]

Pathway: 3,4-dihydroxybenzoate biosynthesis (aromatic compound metabolism) in Aspergillus bertholletiae.
